Akap19
Organism: Rattus norvegicus (translated from human by orthology)
Identifier: D3ZBW5

Regulation collected from pathway and interaction resources:
Binding partners, no direction known: Prkar1a [HPRD, HuRI, IntAct, SPIKE; PMID 16189514, 31515488, 32296183]